Pathway: Alanine, aspartate and glutamate metabolism - Desulfosarcina alkanivorans
KEGG pathway dalk00250
Organism: Desulfosarcina alkanivorans (Prokaryotes > Bacteria > Thermodesulfobacteriota > Desulfosarcina)
Projected from a reference pathway through KEGG orthologs, so not all of it need apply to this organism.
Only part of this genome's gene assignments is listed here.
Class: Metabolism > Amino acid metabolism

## GABA (gamma-Aminobutyrate) shunt (module M00027, complete in this genome)
1) L-Glutamate => 4-Aminobutanoate. L-Glutamate <=> 4-Aminobutanoate + CO2 (R00261, EC 4.1.1.15). Catalysed by glutamate decarboxylase: DSCA_19510.
2) 4-Aminobutanoate <=> Succinate semialdehyde. 4-Aminobutanoate + 2-Oxoglutarate <=> Succinate semialdehyde + L-Glutamate (R01648, EC 2.6.1.19). Catalysed by 4-aminobutyrate aminotransferase / (S)-3-amino-2-methylpropionate transaminase / 5-aminovalerate transaminase: gabT (DSCA_50720).
3) Succinate semialdehyde => Succinate. Succinate semialdehyde + NAD+ + H2O <=> Succinate + NADH + H+ (R00713, EC 1.2.1.16). Catalysed by succinate-semialdehyde dehydrogenase / glutarate-semialdehyde dehydrogenase: gabD (DSCA_39940). Alternatively: Succinate semialdehyde + NADP+ + H2O <=> Succinate + NADPH + H+ (R00714, EC 1.2.1.16, 1.2.1.79). Catalysed by succinate-semialdehyde dehydrogenase / glutarate-semialdehyde dehydrogenase: gabD.

## Further reactions
* L-Glutamate <=> Ammonia + 2-Oxoglutarate. L-Glutamate + NAD+ + H2O <=> 2-Oxoglutarate + Ammonia + NADH + H+ (R00243, EC 1.4.1.2). Catalysed by glutamate dehydrogenase: gdhA_2 (DSCA_33570); glutamate dehydrogenase: DSCA_51210.
* L-Glutamate <=> Ammonia + 2-Oxoglutarate. L-Glutamate + NADP+ + H2O <=> 2-Oxoglutarate + Ammonia + NADPH + H+ (R00248, EC 1.4.1.13, 1.4.1.4). Catalysed by glutamate dehydrogenase (NADP+): gdhA_1 (DSCA_15090), gdhA_3 (DSCA_46810), gdhA_4 (DSCA_50640), gdhA_5 (DSCA_51740); glutamate synthase (NADPH) large chain: DSCA_32600, DSCA_39980, DSCA_40040; glutamate synthase (NADPH) small chain: gltD (DSCA_39990), DSCA_45190.
* L-Glutamine + 2-Oxoglutarate => L-Glutamate. 2 L-Glutamate + NADP+ <=> L-Glutamine + 2-Oxoglutarate + NADPH + H+ (R00114, EC 1.4.1.13). Catalysed by glutamate synthase (NADPH) large chain: DSCA_32600, DSCA_39980, DSCA_40040; glutamate synthase (NADPH) small chain: gltD, DSCA_45190.
* L-Glutamate => L-Glutamine. ATP + L-Glutamate + Ammonia <=> ADP + Orthophosphate + L-Glutamine (R00253, EC 6.3.1.2). Catalysed by glutamine synthetase: DSCA_40050, glnA (DSCA_43790).
* L-Glutamine => Ammonia + L-Glutamate. L-Glutamine + H2O <=> L-Glutamate + Ammonia (R00256, EC 3.5.1.2, 6.3.5.5). Catalysed by carbamoyl-phosphate synthase large subunit: DSCA_01050, carB (DSCA_32570), DSCA_48370; carbamoyl-phosphate synthase small subunit: carA (DSCA_32580); phosphoribosylformylglycinamidine synthase subunit PurQ / glutaminase: purQ (DSCA_64820).
* L-Glutamine => Carbamoyl phosphate. 2 ATP + L-Glutamine + HCO3- + H2O <=> 2 ADP + Orthophosphate + L-Glutamate + Carbamoyl phosphate (R00575, EC 6.3.5.5). Catalysed by carbamoyl-phosphate synthase large subunit: DSCA_01050, carB, DSCA_48370; carbamoyl-phosphate synthase small subunit: carA.
* 2-Oxoglutaramate => 2-Oxoglutarate. 2-Oxoglutaramate + H2O <=> 2-Oxoglutarate + Ammonia (R00269, EC 3.5.1.3). Catalysed by omega-amidase: DSCA_13260.
* L-Glutamine => D-Glucosamine 6-phosphate. L-Glutamine + D-Fructose 6-phosphate <=> L-Glutamate + D-Glucosamine 6-phosphate (R00768, EC 2.6.1.16). Catalysed by glutamine---fructose-6-phosphate transaminase (isomerizing): DSCA_59370.
* L-Glutamine => 5-Phosphoribosylamine. 5-Phosphoribosylamine + Diphosphate + L-Glutamate <=> L-Glutamine + 5-Phospho-alpha-D-ribose 1-diphosphate + H2O (R01072, EC 2.4.2.14). Catalysed by amidophosphoribosyltransferase: DSCA_03270, purF (DSCA_32560), DSCA_39640.
* (S)-1-Pyrroline-5-carboxylate <=> L-Glutamate. (S)-1-Pyrroline-5-carboxylate + NAD+ + 2 H2O <=> L-Glutamate + NADH + H+ (R00707, EC 1.2.1.88). Catalysed by 1-pyrroline-5-carboxylate dehydrogenase: pruA (DSCA_43650).
* (S)-1-Pyrroline-5-carboxylate <=> L-Glutamate. (S)-1-Pyrroline-5-carboxylate + NADP+ + 2 H2O <=> L-Glutamate + NADPH + H+ (R00708, EC 1.2.1.88). Catalysed by 1-pyrroline-5-carboxylate dehydrogenase: pruA.
* Pyruvate => L-Alanine. L-Alanine + NAD+ + H2O <=> Pyruvate + Ammonia + NADH + H+ (R00396, EC 1.4.1.1). Catalysed by alanine dehydrogenase: ald_1 (DSCA_21650), ald_2 (DSCA_46170).
* L-Alanine => Pyruvate. L-Alanine + Glyoxylate <=> Pyruvate + Glycine (R00369, EC 2.6.1.44). Catalysed by alanine-glyoxylate transaminase / serine-glyoxylate transaminase / serine-pyruvate transaminase: DSCA_51360.
* 2-Oxosuccinamate => Oxaloacetate. 2-Oxosuccinamate + H2O <=> Oxaloacetate + Ammonia (R00348, EC 3.5.1.3). Catalysed by omega-amidase: DSCA_13260.
* L-Aspartate <=> Oxaloacetate. L-Aspartate + 2-Oxoglutarate <=> Oxaloacetate + L-Glutamate (R00355, EC 2.6.1.1). Catalysed by aspartate aminotransferase: aspB (DSCA_35230); aspartate aminotransferase: DSCA_43850.
* L-Aspartate => Oxaloacetate. L-Aspartate + H2O + Oxygen <=> Oxaloacetate + Ammonia + Hydrogen peroxide (R00357, EC 1.4.3.16). Catalysed by L-aspartate oxidase: nadB (DSCA_22130).
* L-Asparagine => L-Aspartate. L-Asparagine + H2O <=> L-Aspartate + Ammonia (R00485, EC 3.5.1.1). Catalysed by L-asparaginase: DSCA_27440.
* L-Aspartate => Fumarate. L-Aspartate <=> Fumarate + Ammonia (R00490, EC 4.3.1.1). Catalysed by aspartate ammonia-lyase: DSCA_34040, aspA_2 (DSCA_39330).
* L-Aspartate <=> D-Aspartate (R00491, EC 5.1.1.13). Catalysed by aspartate racemase: DSCA_38990.
* L-Aspartate <=> L-Asparagine. ATP + L-Aspartate + L-Glutamine + H2O <=> AMP + Diphosphate + L-Asparagine + L-Glutamate (R00578, EC 6.3.5.4). Catalysed by asparagine synthase (glutamine-hydrolysing): asnO (DSCA_00350), asnB_1 (DSCA_11830), asnB_2 (DSCA_12050), asnB_3 (DSCA_43780).
* L-Aspartate => N6-(1,2-Dicarboxyethyl)-AMP. GTP + IMP + L-Aspartate <=> GDP + Orthophosphate + N6-(1,2-Dicarboxyethyl)-AMP (R01135, EC 6.3.4.4). Catalysed by adenylosuccinate synthase: purA (DSCA_08030).
* N6-(1,2-Dicarboxyethyl)-AMP => Fumarate. N6-(1,2-Dicarboxyethyl)-AMP <=> Fumarate + AMP (R01083, EC 4.3.2.2). Catalysed by adenylosuccinate lyase: purB (DSCA_31240).
* L-Aspartate => N-Carbamoyl-L-aspartate. Carbamoyl phosphate + L-Aspartate <=> Orthophosphate + N-Carbamoyl-L-aspartate (R01397, EC 2.1.3.2). Catalysed by aspartate carbamoyltransferase catalytic subunit: DSCA_12850.
* L-Aspartate => N-(L-Arginino)succinate. ATP + L-Citrulline + L-Aspartate <=> AMP + Diphosphate + N-(L-Arginino)succinate (R01954, EC 6.3.4.5). Catalysed by argininosuccinate synthase: argG (DSCA_00910).
* N-(L-Arginino)succinate => Fumarate. N-(L-Arginino)succinate <=> Fumarate + L-Arginine (R01086, EC 4.3.2.1). Catalysed by argininosuccinate lyase: argH (DSCA_00920).

## Modules complete in this genome
* GABA (gamma-Aminobutyrate) shunt (M00027)
